L-threonine biosynthesis in Oceanicoccus sagamiensis

Class: Amino-acid biosynthesis. Proteins placed by automatic annotation (unreviewed entries).

Sub-pathway: L-threonine from L-aspartate
Step 1 of 5: aspartate kinase (EC 2.7.2.4). Genes: BST96_12165 (A0A1X9NIU0)
  L-aspartate + ATP = 4-phospho-L-aspartate + ADP [RHEA:23776]
Step 2 of 5: aspartate-semialdehyde dehydrogenase (EC 1.2.1.11). Genes: asd (BST96_18620, A0A1X9NHQ2)
  L-aspartate 4-semialdehyde + phosphate + NADP(+) = 4-phospho-L-aspartate + NADPH + H(+) [RHEA:24284]
Step 3 of 5: homoserine dehydrogenase (EC 1.1.1.3). Genes: BST96_15520 (A0A1X9NCU4)
  L-homoserine + NAD(+) = L-aspartate 4-semialdehyde + NADH + H(+) [RHEA:15757]
Step 5 of 5: threonine synthase (EC 4.2.3.1). Genes: BST96_15525 (A0A1X9NKM7)
  O-phospho-L-homoserine + H2O = L-threonine + phosphate [RHEA:10840]
